LPS lipid A biosynthesis in Mariprofundus ferrooxydans PV-1

Class: Bacterial outer membrane biogenesis. Proteins placed by automatic annotation (unreviewed entries).

Member: glucosamine-1-phosphate N-acetyltransferase (EC 2.3.1.157); UDP-N-acetylglucosamine diphosphorylase (EC 2.7.7.23). Genes: glmU (SPV1_13839, Q0EZN4)
  alpha-D-glucosamine 1-phosphate + acetyl-CoA = N-acetyl-alpha-D-glucosamine 1-phosphate + CoA + H(+) [RHEA:13725]
  N-acetyl-alpha-D-glucosamine 1-phosphate + UTP + H(+) = UDP-N-acetyl-alpha-D-glucosamine + diphosphate [RHEA:13509]
